Organism: Physcomitrium patens
Source: MapMan bin assignment (MapMan 3, cosmoss V1.6)

Genes assigned to this bin (103):
Pp1s102_181V6.1, Pp1s106_67V6.1, Pp1s106_68V6.1, Pp1s106_68V6.2, Pp1s114_96V6.1, Pp1s114_96V6.2, Pp1s115_123V6.1, Pp1s122_5V6.1, Pp1s126_71V6.1, Pp1s126_71V6.2, Pp1s126_71V6.3, Pp1s12_54V6.1, Pp1s133_105V6.1, Pp1s133_107V6.1, Pp1s136_125V6.1, Pp1s13_21V6.1, Pp1s13_21V6.2, Pp1s13_21V6.3, Pp1s13_415V6.1, Pp1s157_76V6.1, Pp1s157_76V6.2, Pp1s157_76V6.3, Pp1s169_11V6.1, Pp1s188_14V6.1, Pp1s201_115V6.1,
Pp1s201_115V6.2, Pp1s201_115V6.3, Pp1s201_26V6.1, Pp1s201_26V6.2, Pp1s210_97V6.1, Pp1s21_318V6.1, Pp1s21_318V6.2, Pp1s23_109V6.1, Pp1s23_109V6.2, Pp1s241_112V6.1, Pp1s241_112V6.2, Pp1s24_125V6.1, Pp1s24_125V6.2, Pp1s251_36V6.1, Pp1s251_36V6.2, Pp1s25_284V6.1, Pp1s271_35V6.1, Pp1s271_35V6.2, Pp1s273_43V6.1, Pp1s273_43V6.2, Pp1s273_45V6.1, Pp1s274_79V6.1, Pp1s274_79V6.2, Pp1s284_20V6.1, Pp1s314_55V6.1,
Pp1s314_55V6.2, Pp1s317_45V6.1, Pp1s317_45V6.2, Pp1s317_49V6.1, Pp1s317_77V6.1, Pp1s326_66V6.1, Pp1s34_36V6.1, Pp1s356_45V6.1, Pp1s37_209V6.1, Pp1s37_41V6.1, Pp1s37_41V6.2, Pp1s37_41V6.3, Pp1s39_223V6.1, Pp1s39_223V6.2, Pp1s3_358V6.1, Pp1s407_48V6.1, Pp1s409_35V6.1, Pp1s422_7V6.1, Pp1s422_7V6.2, Pp1s433_7V6.1, Pp1s43_49V6.1, Pp1s43_49V6.5, Pp1s455_2V6.1, Pp1s46_56V6.1, Pp1s46_57V6.1,
Pp1s4_328V6.1, Pp1s51_166V6.1, Pp1s51_166V6.2, Pp1s545_10V6.1, Pp1s55_265V6.1, Pp1s55_276V6.1, Pp1s55_276V6.2, Pp1s65_314V6.1, Pp1s67_16V6.1, Pp1s6_132V6.1, Pp1s6_434V6.1, Pp1s6_440V6.1, Pp1s77_225V6.1, Pp1s77_225V6.2, Pp1s77_54V6.1, Pp1s77_54V6.2, Pp1s79_131V6.1, Pp1s83_211V6.1, Pp1s83_211V6.2, Pp1s83_211V6.3, Pp1s8_193V6.1, Pp1s8_297V6.1, Pp1s8_302V6.1, Pp1s9_355V6.1, Pp1s9_386V6.1,
Pp1s9_386V6.2, Pp1s9_386V6.3, Pp1s9_92V6.1

MapMan bin: redox > thioredoxin
Identifier: 21.1
Parent bin: redox
